Organism: Calamus simplicifolius
Source: MapMan bin assignment (PLAZA 5.0)

Genes assigned to this bin (2):
- CALSI_Maker00032053
- CALSI_Maker00046385

MapMan bin: Protein biosynthesis > organelle machinery > plastidial ribosome > large ribosomal subunit proteome > component psRPL18
Identifier: 17.7.2.1.16
Parent bin: Protein biosynthesis > organelle machinery > plastidial ribosome > large ribosomal subunit proteome
